A KEGG organism pathway
Organism: Bacillus infantis (Prokaryotes > Bacteria > Bacilli > Bacillus)
Genes are placed on KEGG's reference pathway by orthology. The organism may not use every step.

Genes
* N288_00930: N-acetylmuramoyl-L-alanine amidase [K01448; EC 3.5.1.28]
* N288_10290: N-acetylmuramoyl-L-alanine amidase [K01448; EC 3.5.1.28]
* N288_18825: N-acetylmuramoyl-L-alanine amidase [K01448; EC 3.5.1.28]
* N288_23440: hypothetical protein [K01448; EC 3.5.1.28]
* N288_22810: peptidase S1 [K04771; EC 3.4.21.107]
* N288_21015: peptidase S1 [K04771; EC 3.4.21.107]

This pathway is Cationic antimicrobial peptide (CAMP) resistance - Bacillus infantis.
KEGG pathway bif01503
Class: Human Diseases > Drug resistance: antimicrobial

Cationic antimicrobial peptides (CAMPs) play an important role in host defense against microbial infection and are key components of the innate immune response. These are found among all classes of life ranging from prokaryotes to humans. In addition to the natural peptides, thousands of synthetic variants have been produced. CAMPs weaken the integrity of the bacterial inner and outer membranes and subsequently kill bacterial cells. On the other hand, bacteria have developed a number of mechanisms against CAMPs. These resistance mechanisms include decreased affinity to CAMPs by substitution of anionic cell surface constituents with cationic molecules; biosynthesis and crosslinking of cell envelope components; external trapping mechanisms that bind or neutralize the CAMPs by direct secretion of proteins, or the release of CAMPs binding molecules from the host cell surface; membrane efflux pumps; and production of peptidases.
